One subsystem of EMBL GEMs Balneola vulgaris DSM 17893, a genome-scale metabolic model of Balneola vulgaris DSM 17893: 4 reactions and 5 genes.
The model file names no subsystems; reactions are grouped by the subsystem or pathway that their identifiers have in BiGG, VMH, KEGG or MetaCyc, so a group may be only a fragment of its pathway.

1. Methylglyoxal synthase, EC 4.2.3.3
   Dihydroxyacetone phosphate -> Methylglyoxal + Phosphate  (cytosol)
   Genes: WP_083902113.1 (can also be spontaneous)

2. Aldose reductase (methylglyoxal), EC 1.1.1.-
   H+ + Methylglyoxal + Nicotinamide adenine dinucleotide phosphate - reduced -> Acetol + Nicotinamide adenine dinucleotide phosphate  (cytosol)
   Genes: WP_018126776.1

3. Lactoylglutathione lyase, EC 4.4.1.5
   Reduced glutathione + Methylglyoxal -> (R)-S-Lactoylglutathione  (cytosol)
   Genes: WP_018126839.1 or WP_018127701.1

4. Hydroxyacylglutathione hydrolase, EC 3.1.2.6
   H2O + (R)-S-Lactoylglutathione -> Reduced glutathione + H+ + D-Lactate  (cytosol)
   Genes: WP_018126972.1

Subsystem: Methylglyoxal Metabolism